Organism: Solanum lycopersicum. Proteins placed by automatic annotation (unreviewed entries).

Member: 15-cis-phytoene desaturase (EC 1.3.5.5). Genes: pds (Q3S1N6), R9WXS0
  2 a plastoquinone + 15-cis-phytoene = 9,9',15-tri-cis-zeta-carotene + 2 a plastoquinol [RHEA:30287]
Member: 9,9'-di-cis-zeta-carotene desaturase (EC 1.3.5.6). Genes: ZDS (A6YS00), R9WVZ1
  9,9'-di-cis-zeta-carotene + 2 a quinone = 7,7',9,9'-tetra-cis-lycopene + 2 a quinol [RHEA:30955]
Other members. Genes: zds (A0A3Q7EMM0)

Pathway: lycopene biosynthesis (carotenoid biosynthesis) in Solanum lycopersicum.
